Organism: Bacteroides oleiciplenus YIT 12058. Proteins placed by automatic annotation (unreviewed entries).

Sub-pathway: L-homocysteine from S-adenosyl-L-homocysteine
Step 1 of 1: adenosylhomocysteinase (EC 3.13.2.1). Genes: ahcY (HMPREF9447_05038, K9DRR3)
  S-adenosyl-L-homocysteine + H2O = L-homocysteine + adenosine [RHEA:21708]

Pathway: L-homocysteine biosynthesis (amino-acid biosynthesis) in Bacteroides oleiciplenus YIT 12058.
